Organism: Saccharum spontaneum
Source: MapMan bin assignment (PLAZA 5.0)

Genes assigned to this bin (4):
Sspon.07G0009460-2B, Sspon.07G0009460-1A, Sspon.07G0009460-4D, Sspon.07G0009460-3C

MapMan bin: Protein biosynthesis > ribosome biogenesis > large ribosomal subunit (LSU) > LSU processome > pre-60S ribosomal subunit nuclear assembly > assembly factor (NOP16)
Identifier: 17.1.2.2.1.6
Parent bin: Protein biosynthesis > ribosome biogenesis > large ribosomal subunit (LSU) > LSU processome > pre-60S ribosomal subunit nuclear assembly
